Protein homeostasis > ubiquitin-proteasome system > ubiquitin-fold protein conjugation > SUMO conjugation (sumoylation) > SUMO conjugation E2 enzyme (SCE1)
Cenchrus purpureus, MapMan bin assignment (PLAZA 5.0)

Identifier: 19.2.2.2.3
Parent bin: Protein homeostasis > ubiquitin-proteasome system > ubiquitin-fold protein conjugation > SUMO conjugation (sumoylation)

Genes assigned to this bin (7):
- GWHGAORA052993
- GWHGAORA062775
- GWHGAORA062777
- GWHGAORA021738
- GWHGAORA054221
- GWHGAORA026042
- GWHGAORA028174
